Gamma-glutamyl cycle

Organism: Brassica napus
Source: Plant Reactome R-BNA-1119342

Inferred computationally, by protein orthology, from the curated rice pathway; names of forms and residue numbers follow that pathway's proteins.

Part of: Cofactor biosyntheses

Steps (the source gives no order):

Step 1. 5-oxoprolinase (ATP-hydrolysing)
Reaction: OPRO + H2O + ATP → L-Glu + Pi + ADP
Compartment: cytosol
Enzyme or catalyst: Homologues of Putative 5-oxoprolinase (LOC_Os01g73514), 5-oxoprolinase (ATP-hydrolyzing) activity (EC 3.5.2.9)
Where:
  OPRO = 5-oxo-L-prolinate
  L-Glu = L-glutamate(1-)
  Homologues of Putative 5-oxoprolinase (LOC_Os01g73514) = any of LOC106352632, LOC106391366

Step 2. glutathione synthetase
Reaction: gGluCys + ATP + Gly → GSH + Pi + ADP
Compartment: cytosol
Enzyme or catalyst: Homologues of glutathione synthetase (LOC_OS12G34380.1), glutathione synthase activity (EC 6.3.2.3)
Where:
  gGluCys = L-gamma-glutamyl-L-cysteinate(1-)
  Gly = glycine zwitterion
  GSH = glutathionate(1-)
  Homologues of glutathione synthetase (LOC_OS12G34380.1) = any of GSBRNA2T00009449001, GSBRNA2T00109460001, LOC106411061, LOC106410318

Participating genes (6): GSBRNA2T00009449001, GSBRNA2T00109460001, LOC106352632, LOC106391366, LOC106410318, LOC106411061